L-proline degradation into L-glutamate in Pseudomonas pohangensis

Class: Amino-acid degradation. Proteins placed by automatic annotation (unreviewed entries).

Sub-pathway: L-glutamate from L-proline
Step 2 of 2: L-glutamate gamma-semialdehyde dehydrogenase (EC 1.2.1.88); proline dehydrogenase (EC 1.5.5.2). Genes: SAMN05216296_1143 (A0A1H2EWW3)
  L-glutamate 5-semialdehyde + NAD(+) + H2O = L-glutamate + NADH + 2 H(+) [RHEA:30235]
  L-proline + a quinone = (S)-1-pyrroline-5-carboxylate + a quinol + H(+) [RHEA:23784]
